Coenzyme metabolism > iron-sulfur cluster assembly machinery > plastidial SUF system > transfer phase > scaffold protein (HCF101)
Medicago truncatula, MapMan bin assignment (PLAZA 5.0)

Identifier: 7.11.1.2.3
Parent bin: Coenzyme metabolism > iron-sulfur cluster assembly machinery > plastidial SUF system > transfer phase

Genes assigned to this bin (1):
- Medtr6g086600
